Lysine biosynthesis in unclassified Bacteroides (metagenomic species pangenome msp_0102)
Subsystem of Gut microbiome atlas model msp_0102, a genome-scale metabolic model of unclassified Bacteroides (metagenomic species pangenome msp_0102). It holds 18 reactions.
The model file names no subsystems; reactions are grouped by the subsystem or pathway that their identifiers have in BiGG, VMH, KEGG or MetaCyc, so a group may be only a fragment of its pathway.

- H2O + N-acetyl-LL-2,6-diaminopimelate -> Acetate + LL-2,6-Diaminopimelate in the cytosol. N6-Acetyl-LL-2,6-diaminoheptanedioate amidohydrolase (EC 3.5.1.47), no gene assigned.
- H2O + N-Succinyl-L-2,6-diaminopimelate <-> Succinate + LL-2,6-Diaminopimelate in the cytosol. N-Succinyl-LL-2,6-diaminoheptanedioate amidohydrolase (EC 3.5.1.18), no gene assigned.
- LL-2,6-Diaminopimelate <-> meso-2,6-Diaminopimelate in the cytosol. LL-2,6-Diaminoheptanedioate 2-epimerase (EC 5.1.1.7), no gene assigned.
- H+ + meso-2,6-Diaminopimelate -> CO2 + L-Lysine in the cytosol. meso-2,6-Diaminoheptanedioate carboxy-lyase (EC 4.1.1.20), no gene assigned.
- NADH + 2-Oxoglutarate + L-Lysine + H+ -> H2O + NAD + Saccharopine in the cytosol. N6-(L-1,3-Dicarboxypropyl)-L-lysine:NAD+ oxidoreductase (EC 1.5.1.7), no gene assigned.
- H2O + NADP + meso-2,6-Diaminopimelate <-> NADPH + NH3 + H+ + L-2-Amino-6-oxopimelate in the cytosol. meso-2,6-diaminoheptanedioate:NADP+ oxidoreductase (deaminating) (EC 1.4.1.16), no gene assigned.
- ATP + meso-2,6-Diaminopimelate + UDP-N-acetylmuramoyl-L-alanyl-D-glutamate -> ADP + Phosphate + H+ + UDP-N-acetylmuramoyl-L-alanyl-D-gamma-glutamyl-meso-2-6-diaminopimelate in the cytosol. UDP-N-acetylmuramoyl-L-alanyl-D-glutamate:meso-2,6- (EC 6.3.2.13), no gene assigned.
- ATP + Ala-Ala + UDP-N-acetylmuramoyl-L-alanyl-D-gamma-glutamyl-meso-2-6-diaminopimelate -> ADP + Phosphate + H+ + UDP-N-acetylmuramoyl-L-alanyl-D-glutamyl-6-carboxy-L-lysyl-D-alanyl- D-alanine in the cytosol. UDP-N-acetylmuramoyl-L-alanyl-D-glutamyl-meso-2,6- (EC 6.3.2.10, 6.3.2.15), no gene assigned.
- 2-Oxoglutarate + LL-2,6-Diaminopimelate -> H2O + L-Glutamate + H+ + tetrahydrodipicolinate in the cytosol. LL-2,6-diaminoheptanedioate:2-oxoglutarate aminotransferase (EC 2.6.1.83), no gene assigned.
- 2-Oxoglutarate + L-2-Aminoadipate <-> L-Glutamate + 2-Oxoadipate in the cytosol. L-2-Aminoadipate:2-oxoglutarate aminotransferase (EC 2.6.1.39), no gene assigned.
- 2-Oxoglutarate + N-acetyl-LL-2,6-diaminopimelate <-> L-Glutamate + L-2-Acetamido-6-oxopimelate in the cytosol. Acetyl-L,L-diaminopimelate aminotransferase (EC 2.6.1.-), no gene assigned.
- 2-Oxoglutarate + N-Succinyl-L-2,6-diaminopimelate <-> L-Glutamate + N-Succinyl-L-2-amino-6-oxopimelate in the cytosol. N-Succinyl-L-2,6-diaminoheptanedioate:2-ocoglytarate (EC 2.6.1.17), no gene assigned.
- H2O + Acetyl-CoA + tetrahydrodipicolinate <-> CoA + L-2-Acetamido-6-oxopimelate in the cytosol. Acetyl-CoA:L-2,3,4,5-tetrahydrodipicolinate N2-acetyltransferase (EC 2.3.1.89), no gene assigned.
- NAD + tetrahydrodipicolinate <-> NADH + H+ + Dihydrodipicolinate in the cytosol. 2,3,4,5-Tetrahydrodipicolinate:NAD+ oxidoreductase (EC 1.3.1.26), no gene assigned.
- NADP + tetrahydrodipicolinate <-> NADPH + H+ + Dihydrodipicolinate in the cytosol. 2,3,4,5-Tetrahydrodipicolinate:NADP+ oxidoreductase (EC 1.3.1.26), no gene assigned.
- PPi + alpha-Aminoadipoyl-C6-AMP -> ATP + H+ + L-2-Aminoadipate in the cytosol. L-2-Aminoadipate-6-semialdehyde:NAD(P)+ 6-oxidoreductase (EC 1.2.1.31), no gene assigned.
- NADPH + 2 H+ + Aminoadip.-S <-> NADP + 2-Aminoadipate 6-semialdehyde + Holo-Lys2 in the cytosol. L-2-Aminoadipate-6-semialdehyde:NAD(P)+ 6-oxidoreductase (EC 1.2.1.31), no gene assigned.
- alpha-Aminoadipoyl-C6-AMP + Holo-Lys2 -> AMP + H+ + Aminoadip.-S in the cytosol. L-2-Aminoadipate-6-semialdehyde:NAD(P)+ 6-oxidoreductase (EC 1.2.1.31), no gene assigned.